Alpha-ribazole biosynthesis in Janthinobacterium psychrotolerans

Class: Nucleoside biosynthesis. Proteins placed by automatic annotation (unreviewed entries).

Sub-pathway: alpha-ribazole from 5,6-dimethylbenzimidazole
Step 1 of 2: nicotinate-nucleotide--dimethylbenzimidazole phosphoribosyltransferase (EC 2.4.2.21). Genes: cobT (ASR47_1008249, A0A1A7BZT3)
  5,6-dimethylbenzimidazole + nicotinate beta-D-ribonucleotide = alpha-ribazole 5'-phosphate + nicotinate + H(+) [RHEA:11196]
